# Prodigiosin biosynthesis - Streptomyces moderatus
KEGG pathway smod00333
Organism: Streptomyces moderatus (Prokaryotes > Bacteria > Actinomycetota > Streptomyces)
Projected from a reference pathway through KEGG orthologs, so not all of it need apply to this organism.
Only part of this genome's gene assignments is listed here.
Class: Metabolism > Biosynthesis of other secondary metabolites

Prodiginines are red-pigmented natural antibiotics that are produced as secondary metabolites and have received renewed attention because of potential clinical interests. In Serratia sp. or actinomycetes such as Streptomyces coelicolor, the tripyrrole molecules of prodigiosin and undecylprodigiosin are formed by the condensation of 4-methoxy-2,2'-bipyrrole-5-carbaldehyde and either 2-methyl-3-n-amyl-pyrrole or 2-undecylpyrrole. The Serratia pig gene cluster and the Streptomyces red gene cluster responsible for these biosynthesis pathways have been identified.

## Reactions
Malonyl-CoA => Dodecanoyl-[acyl-carrier protein]. Malonyl-CoA + Acetyl-CoA <=> Dodecanoyl-[acyl-carrier protein] (R11671). Catalysed by 3-oxoacyl-[acyl-carrier protein] reductase: POD33_22265.
